A KEGG organism pathway
Organism: Jannaschia sp. CCS1 (Prokaryotes > Bacteria > Alphaproteobacteria > Jannaschia)
Projected from a reference pathway through KEGG orthologs, so not all of it need apply to this organism.

Reactions
  Succinate + Quinone => Fumarate + Hydroquinone. Quinone + Succinate <=> Hydroquinone + Fumarate (R02164, EC 1.3.5.1). Catalysed by succinate dehydrogenase flavoprotein subunit: Jann_0809; succinate dehydrogenase iron-sulfur subunit: Jann_0804; succinate dehydrogenase cytochrome b subunit: Jann_0811; succinate dehydrogenase membrane anchor subunit: Jann_0810; succinate dehydrogenase flavoprotein subunit: Jann_3969; succinate dehydrogenase iron-sulfur subunit: Jann_3966; succinate dehydrogenase subunit C: Jann_3967; succinate dehydrogenase subunit D: Jann_3968.
  Ubiquinone + NADH + H+ => Ubiquinol + NAD+. Ubiquinone + NADH + H+ + 4 H+ <=> Ubiquinol + NAD+ + 4 H+ (R11945, EC 7.1.1.2). Catalysed by NADH-quinone oxidoreductase subunit A: Jann_1154; NADH-quinone oxidoreductase subunit B: Jann_1170; NADH-quinone oxidoreductase subunit C: Jann_1171; NADH-quinone oxidoreductase subunit D: Jann_1173; NADH-quinone oxidoreductase subunit E: Jann_1176; NADH-quinone oxidoreductase subunit F: Jann_1179; NADH-quinone oxidoreductase subunit G: Jann_1183; NADH-quinone oxidoreductase subunit H: Jann_1185; NADH-quinone oxidoreductase subunit I: Jann_1187; NADH-quinone oxidoreductase subunit J: Jann_1190; NADH-quinone oxidoreductase subunit K: Jann_1193; NADH-quinone oxidoreductase subunit L: Jann_1194; NADH-quinone oxidoreductase subunit M: Jann_1195; NADH-quinone oxidoreductase subunit N: Jann_1196.

Other genes on the map
  Jann_0866: cyclic nucleotide-regulated FAD-dependent pyridine nucleotide-disulfide oxidoreductase [K03885; EC 1.6.5.9]
  Jann_0325: Ubiquinol-cytochrome c reductase iron-sulfur subunit [K00411; EC 7.1.1.8]
  Jann_0326: cytochrome b/b6-like protein [K00412]
  Jann_0327: cytochrome c1 [K00413]
  Jann_3154: protoheme IX farnesyltransferase [K02257; EC 2.5.1.141]
  Jann_3151: cytochrome c oxidase subunit III [K02276; EC 7.1.1.9]
  Jann_1250: Cytochrome-c oxidase [K02274; EC 7.1.1.9]
  Jann_3155: cytochrome c oxidase subunit II [K02275; EC 7.1.1.9]
  Jann_3152: cytochrome c oxidase assembly protein CtaG/Cox11 [K02258]
  Jann_2432: cytochrome oxidase assembly [K02259; EC 1.17.99.9]
  ccoN (Jann_3857): cytochrome c oxidase cbb3-type subunit I [K00404; EC 7.1.1.9]
  ccoO (Jann_3856): cytochrome c oxidase cbb3-type subunit II [K00405]
  ccoQ (Jann_3855): cytochrome c oxidase cbb3-type [K00407]
  ccoP (Jann_3854): cytochrome c oxidase cbb3-type subunit III [K00406]
  Jann_0736: cytochrome bd quinol oxidase subunit 1 apoprotein [K00425; EC 7.1.1.7]
  Jann_0737: cytochrome bd quinol oxidase subunit 2 apoprotein [K00426; EC 7.1.1.7]
  cycA (Jann_0148): Cytochrome c2 [K08738]
  Jann_3864: cytochrome c class I [K08738]
  Jann_1047: ATP synthase F1 subcomplex alpha subunit [K02111; EC 7.1.2.2, 7.2.2.1]
  Jann_1049: ATP synthase F1 subcomplex beta subunit [K02112; EC 7.1.2.2, 7.2.2.1]
  Jann_1048: ATP synthase F1 gamma subunit [K02115]
  Jann_1046: ATP synthase F1 subcomplex delta subunit [K02113]
  Jann_1050: ATP synthase F1 subcomplex epsilon subunit [K02114]
  Jann_0767: ATP synthase F0 subcomplex A subunit [K02108]
  Jann_0769: H+-transporting two-sector ATPase B/B' subunit [K02109]
  Jann_0770: ATP synthase F0 subcomplex B subunit [K02109]
  Jann_0768: ATP synthase F0 subcomplex C subunit [K02110]
  Jann_3361: Inorganic diphosphatase [K15986; EC 3.6.1.1]
  Jann_1058: Polyphosphate kinase [K00937; EC 2.7.4.1]
  Jann_1846: protein of unknown function DUF344 [K22468; EC 2.7.4.34]
  Jann_2353: protein of unknown function DUF344 [K22468; EC 2.7.4.34]

Compounds on the reference map, across all species
H2O; ATP; NAD+; NADH; Oxygen; ADP; Orthophosphate; Diphosphate; Succinate; H+; Fumarate; Triphosphate

Name of this pathway: Oxidative phosphorylation - Jannaschia sp. CCS1
KEGG pathway jan00190
Class: Metabolism > Energy metabolism

Modules complete in this genome
  Fumarate reductase, prokaryotes (M00150)
  Cytochrome c oxidase, cbb3-type (M00156)
  NADH:quinone oxidoreductase, prokaryotes (M00144)
  Succinate dehydrogenase, prokaryotes (M00149)
  Cytochrome bc1 complex respiratory unit (M00151)
  Cytochrome c oxidase, prokaryotes (M00155)
  F-type ATPase, prokaryotes and chloroplasts (M00157)
